7-cyano-7-deazaguanine biosynthesis in Haloferax massiliensis

Class: Purine metabolism. Proteins placed by automatic annotation (unreviewed entries).

Member: 7-carboxy-7-deazaguanine synthase (EC 4.3.99.3). Genes: queE (BN996_01240, A0A0D6JPC6)
  6-carboxy-5,6,7,8-tetrahydropterin + H(+) = 7-carboxy-7-carbaguanine + NH4(+) [RHEA:27974]
Member: 7-cyano-7-deazaguanine synthase (EC 6.3.4.20). Genes: queC (BN996_01241, A0A0D6JPA4)
  7-carboxy-7-carbaguanine + NH4(+) + 2 ATP = 7-cyano-7-carbaguanine + 2 AMP + 2 diphosphate + 2 H(+) [RHEA:27982]
